A KEGG organism pathway
Organism: Chlorobium phaeovibrioides (Prokaryotes > Bacteria > Chlorobiota > Chlorobium)
The steps and any description are KEGG's general ones. This genome's genes are matched to them by orthology.

Reactions
UDP-N-acetyl-alpha-D-glucosamine => UDP-N-acetyl-3-(1-carboxyvinyl)-D-glucosamine. Phosphoenolpyruvate + UDP-N-acetyl-alpha-D-glucosamine <=> UDP-N-acetyl-3-(1-carboxyvinyl)-D-glucosamine + Orthophosphate (R00660, EC 2.5.1.7). Catalysed by UDP-N-acetylglucosamine 1-carboxyvinyltransferase: Cvib_1214.
UDP-N-acetyl-3-(1-carboxyvinyl)-D-glucosamine => UDP-N-acetylmuramate. UDP-N-acetylmuramate + NAD+ <=> UDP-N-acetyl-3-(1-carboxyvinyl)-D-glucosamine + NADH + H+ (R03191, EC 1.3.1.98). Catalysed by UDP-N-acetylmuramate dehydrogenase: Cvib_0838.
UDP-N-acetylmuramate => UDP-N-acetylmuramoyl-L-alanine. ATP + UDP-N-acetylmuramate + L-Alanine <=> ADP + Orthophosphate + UDP-N-acetylmuramoyl-L-alanine (R03193, EC 6.3.2.8). Catalysed by UDP-N-acetylmuramate--alanine ligase: Cvib_1752.
UDP-N-acetylmuramoyl-L-alanine => UDP-N-acetylmuramoyl-L-alanyl-D-glutamate. ATP + UDP-N-acetylmuramoyl-L-alanine + D-Glutamate <=> ADP + Orthophosphate + UDP-N-acetylmuramoyl-L-alanyl-D-glutamate (R02783, EC 6.3.2.9). Catalysed by UDP-N-acetylmuramoylalanine--D-glutamate ligase: Cvib_1755.
UDP-N-acetylmuramoyl-L-alanyl-gamma-D-glutamyl-L-lysine + D-Alanyl-D-alanine => UDPMurNAc(oyl-L-Ala-D-gamma-Glu-L-Lys-D-Ala-D-Ala). ATP + UDP-N-acetylmuramoyl-L-alanyl-gamma-D-glutamyl-L-lysine + D-Alanyl-D-alanine <=> ADP + Orthophosphate + UDPMurNAc(oyl-L-Ala-D-gamma-Glu-L-Lys-D-Ala-D-Ala) (R04573, EC 6.3.2.10). Catalysed by UDP-N-acetylmuramoyl-tripeptide--D-alanyl-D-alanine ligase: Cvib_1757.
UDPMurNAc(oyl-L-Ala-D-gamma-Glu-L-Lys-D-Ala-D-Ala) + di-trans,poly-cis-Undecaprenyl phosphate => MurAc(oyl-L-Ala-D-gamma-Glu-L-Lys-D-Ala-D-Ala)-diphospho-undecaprenol. UDPMurNAc(oyl-L-Ala-D-gamma-Glu-L-Lys-D-Ala-D-Ala) + di-trans,poly-cis-Undecaprenyl phosphate <=> UMP + MurAc(oyl-L-Ala-D-gamma-Glu-L-Lys-D-Ala-D-Ala)-diphospho-undecaprenol (R05629, EC 2.7.8.13). Catalysed by phospho-N-acetylmuramoyl-pentapeptide-transferase: Cvib_1756.
MurAc(oyl-L-Ala-D-gamma-Glu-L-Lys-D-Ala-D-Ala)-diphospho-undecaprenol => Undecaprenyl-diphospho-N-acetylmuramoyl-(N-acetylglucosamine)-L-alanyl-gamma-D-glutamyl-L-lysyl-D-alanyl-D-alanine. MurAc(oyl-L-Ala-D-gamma-Glu-L-Lys-D-Ala-D-Ala)-diphospho-undecaprenol + UDP-N-acetyl-alpha-D-glucosamine <=> Undecaprenyl-diphospho-N-acetylmuramoyl-(N-acetylglucosamine)-L-alanyl-gamma-D-glutamyl-L-lysyl-D-alanyl-D-alanine + UDP (R05662, EC 2.4.1.227). Catalysed by UDP-N-acetylglucosamine--N-acetylmuramyl-(pentapeptide) pyrophosphoryl-undecaprenol N-acetylglucosamine transferase: Cvib_1753.
UDP-N-acetylmuramoyl-L-alanyl-D-glutamate => UDP-N-acetylmuramoyl-L-alanyl-gamma-D-glutamyl-meso-2,6-diaminopimelate. ATP + UDP-N-acetylmuramoyl-L-alanyl-D-glutamate + meso-2,6-Diaminoheptanedioate <=> ADP + Orthophosphate + UDP-N-acetylmuramoyl-L-alanyl-gamma-D-glutamyl-meso-2,6-diaminopimelate (R02788, EC 6.3.2.13). Catalysed by UDP-N-acetylmuramoyl-L-alanyl-D-glutamate--2,6-diaminopimelate ligase: Cvib_1758.
UDP-N-acetylmuramoyl-L-alanyl-gamma-D-glutamyl-meso-2,6-diaminopimelate + D-Alanyl-D-alanine => UDP-N-acetylmuramoyl-L-alanyl-D-glutamyl-6-carboxy-L-lysyl-D-alanyl-D-alanine. ATP + UDP-N-acetylmuramoyl-L-alanyl-gamma-D-glutamyl-meso-2,6-diaminopimelate + D-Alanyl-D-alanine <=> ADP + Orthophosphate + UDP-N-acetylmuramoyl-L-alanyl-D-glutamyl-6-carboxy-L-lysyl-D-alanyl-D-alanine (R04617, EC 6.3.2.10). Catalysed by UDP-N-acetylmuramoyl-tripeptide--D-alanyl-D-alanine ligase: Cvib_1757.
UDP-N-acetylmuramoyl-L-alanyl-D-glutamyl-6-carboxy-L-lysyl-D-alanyl-D-alanine + di-trans,poly-cis-Undecaprenyl phosphate => Undecaprenyl-diphospho-N-acetylmuramoyl-L-alanyl-D-glutamyl-meso-2,6-diaminopimeloyl-D-alanyl-D-alanine. UDP-N-acetylmuramoyl-L-alanyl-D-glutamyl-6-carboxy-L-lysyl-D-alanyl-D-alanine + di-trans,poly-cis-Undecaprenyl phosphate <=> UMP + Undecaprenyl-diphospho-N-acetylmuramoyl-L-alanyl-D-glutamyl-meso-2,6-diaminopimeloyl-D-alanyl-D-alanine (R05630, EC 2.7.8.13). Catalysed by phospho-N-acetylmuramoyl-pentapeptide-transferase: Cvib_1756.
Undecaprenyl-diphospho-N-acetylmuramoyl-L-alanyl-D-glutamyl-meso-2,6-diaminopimeloyl-D-alanyl-D-alanine => Undecaprenyl-diphospho-N-acetylmuramoyl-(N-acetylglucosamine)-L-alanyl-D-glutamyl-meso-2,6-diaminopimeloyl-D-alanyl-D-alanine. Undecaprenyl-diphospho-N-acetylmuramoyl-L-alanyl-D-glutamyl-meso-2,6-diaminopimeloyl-D-alanyl-D-alanine + UDP-N-acetyl-alpha-D-glucosamine <=> Undecaprenyl-diphospho-N-acetylmuramoyl-(N-acetylglucosamine)-L-alanyl-D-glutamyl-meso-2,6-diaminopimeloyl-D-alanyl-D-alanine + UDP (R05032, EC 2.4.1.227). Catalysed by UDP-N-acetylglucosamine--N-acetylmuramyl-(pentapeptide) pyrophosphoryl-undecaprenol N-acetylglucosamine transferase: Cvib_1753.
UDP-N-acetyl-3-(1-carboxyvinyl)-D-glucosamine => UDP-N-acetylmuramate. UDP-N-acetylmuramate + NADP+ <=> UDP-N-acetyl-3-(1-carboxyvinyl)-D-glucosamine + NADPH + H+ (R03192, EC 1.3.1.98). Catalysed by UDP-N-acetylmuramate dehydrogenase: Cvib_0838.
D-Alanine <=> D-Alanyl-D-alanine. ATP + 2 D-Alanine <=> ADP + Orthophosphate + D-Alanyl-D-alanine (R01150, EC 6.3.2.4). Catalysed by D-alanine-D-alanine ligase: Cvib_0722.
trans,trans-Farnesyl diphosphate => di-trans,poly-cis-Undecaprenyl diphosphate. trans,trans-Farnesyl diphosphate + 8 Isopentenyl diphosphate <=> di-trans,poly-cis-Undecaprenyl diphosphate + 8 Diphosphate (R06447, EC 2.5.1.31). Catalysed by undecaprenyl diphosphate synthase: Cvib_1531.
di-trans,poly-cis-Undecaprenyl diphosphate => di-trans,poly-cis-Undecaprenyl phosphate. di-trans,poly-cis-Undecaprenyl diphosphate + H2O <=> di-trans,poly-cis-Undecaprenyl phosphate + Orthophosphate (R05627, EC 3.6.1.27). Catalysed by undecaprenyl-diphosphatase: Cvib_0492.

Other genes on the map
Cvib_1622: monofunctional biosynthetic peptidoglycan transglycosylase [K03814; EC 2.4.99.28]
Cvib_1588: penicillin-binding protein, 1A family [K05366; EC 2.4.99.28, 3.4.16.4]
Cvib_1754: cell cycle protein [K03588; EC 2.4.99.28]
Cvib_1512: cell cycle protein [K05837; EC 2.4.99.28]
Cvib_1205: peptidoglycan glycosyltransferase [K05515; EC 3.4.16.4]
Cvib_1759: Peptidoglycan glycosyltransferase [K03587; EC 3.4.16.4]
Cvib_0747: Serine-type D-Ala-D-Ala carboxypeptidase [K07258; EC 3.4.16.4]

This pathway is Peptidoglycan biosynthesis - Chlorobium phaeovibrioides.
KEGG pathway pvi00550
Class: Metabolism > Glycan biosynthesis and metabolism

Peptidoglycan is a macromolecule made of long aminosugar strands cross-linked by short peptides. It forms the cell wall in bacteria surrounding the cytoplasmic membrane. The glycan strands are typically comprised of repeating N-acetylglucosamine (GlcNAc) and N-acetylmuramic acid (MurNAc) disaccharides. Each MurNAc is linked to a peptide of three to five amino acid residues. Disaccharide subunits are first assembled on the cytoplasmic side of the bacterial membrane on a polyisoprenoid anchor (lipid I and II). Polymerization of disaccharide subunits by transglycosylases and cross-linking of glycan strands by transpeptidases occur on the other side of the membrane. Bacterial cell wall biosynthesis inhibitors form a major class of antibiotics.
